Glycogen biosynthesis in Waddlia chondrophila WSU 86-1044

Class: Glycan biosynthesis. Proteins placed by automatic annotation (unreviewed entries).

Other members. Genes: glgB (wcw_1881, D6YT24)
